(S)-3-hydroxy-3-methylglutaryl-CoA degradation in Obba rivulosa

Class: Metabolic intermediate metabolism. Proteins placed by automatic annotation (unreviewed entries).

Sub-pathway: acetoacetate from (S)-3-hydroxy-3-methylglutaryl-CoA
Step 1 of 1: hydroxymethylglutaryl-CoA lyase (EC 4.1.3.4). Genes: OBBRIDRAFT_797782 (A0A8E2AJR4)
  (3S)-3-hydroxy-3-methylglutaryl-CoA = acetoacetate + acetyl-CoA [RHEA:24404]
